Organism: Glycine max
Source: SoyCyc table of 20230103 (computationally predicted pathway/genome database)

Reactions in order:
1. L-tryptophan + pyruvate <=> L-alanine + (indol-3-yl)pyruvate (EC 2.6.1.99)
   enzyme: tryptophan—pyruvate aminotransferase, encoded by Glyma.04G186700, Glyma.17G086500, Glyma.02G037600, Glyma.01G027400, Glyma.15G012300, Glyma.15G212950, Glyma.13G361500, Glyma.05G040400, Glyma.06G179000
2. (indol-3-yl)pyruvate + NADPH + dioxygen + H+ => (indol-3-yl)acetate + CO2 + NADP+ + H2O (EC 1.14.13.168)
   enzyme: indole-3-pyruvate monooxygenase, encoded by Glyma.04G242500, Glyma.04G213600, Glyma.04G070100, Glyma.04G079700, Glyma.17G205800, Glyma.17G189700, Glyma.20G080000, Glyma.10G128700, Glyma.10G041800, Glyma.08G038600, Glyma.07G086200, Glyma.09G190700, Glyma.13G128800, Glyma.05G231100, Glyma.14G128200, Glyma.14G141200, Glyma.06G152700, Glyma.06G072100, Glyma.06G120700, Glyma.06G081300, Glyma.03G208900, Glyma.03G169600, Glyma.19G206200, Glyma.19G170800

Genes (33): Glyma.04G186700, Glyma.17G086500, Glyma.02G037600, Glyma.01G027400, Glyma.15G012300, Glyma.15G212950, Glyma.13G361500, Glyma.05G040400, Glyma.06G179000, Glyma.04G242500, Glyma.04G213600, Glyma.04G070100, Glyma.04G079700, Glyma.17G205800, Glyma.17G189700, Glyma.20G080000, Glyma.10G128700, Glyma.10G041800, Glyma.08G038600, Glyma.07G086200, Glyma.09G190700, Glyma.13G128800, Glyma.05G231100, Glyma.14G128200, Glyma.14G141200, Glyma.06G152700, Glyma.06G072100, Glyma.06G120700, Glyma.06G081300, Glyma.03G208900, Glyma.03G169600, Glyma.19G206200, Glyma.19G170800

This is the pathway indole-3-acetate biosynthesis I

Identifier: PWYDQC-4
Synonyms: auxin biosynthesis; IPA auxin biosynthesis; IAA biosynthesis I; indole-3-acetic acid biosynthesis I
Pathway class: Auxin Biosynthesis
Evidence in the reference record: computational

Summary (from the reference record of this pathway):
The phytohormone family of auxins regulates many plant biological processes including cell division, elongation, differentiation, root initiation, tropic responses, flowering, fruit ripening, and senescence [PMID 15749753]. Indole-3-acetic acid (IAA) is the most abundant natural plant auxin. This is the main tryptophan-dependent pathway for auxin biosynthesis in Arabidopsis thaliana and most likely other plants as well [PMID 22025724, 22155950]. Prior to the work of [PMID 22025724], each of the 2 reactions in this pathway were believed to participate in separate tryptophan-dependent pathways for auxin synthesis, one involving indole-3-pyruvate (IPA) and one involving a tryptamine intermediate (see indole-3-acetate biosynthesis II for a diagram that integrates the various pathway that have been suggested for IAA biosynthesis). However, it has now been shown that both enzymes participate in a simple pathway that generates indole-3-acetate from L-tryptophan in two steps [PMID 22025724]. Studies of Arabidopsis mutants indicate that indole acetaldehyde, previously considered an intermediate in the conversion of IPA to IAA, is not formed [PMID 22025724]. The pathway has been confirmed in several ways, including expression of the Arabidopsis YUC2 protein in E coli [PMID 22025724]. Mutations in the orthologous maize genes spi1 and vt2 greatly reduce auxin levels and have severe phenotypes, indicating that this pathway is important in maize as well [PMID 18799737, 21335375]. Double spi1/vt2 mutants have the same reduction in auxin levels as the vt2 single mutant, supporting the conclusion that these genes function in the same pathway [PMID 21335375].
